# Carbohydrate metabolism > oligosaccharide metabolism > galactinol-sucrose galactosyltransferase

Organism: Chenopodium quinoa
Source: MapMan bin assignment (PLAZA 5.0)

Genes assigned to this bin (4):
- LOC110725594 (probable galactinol--sucrose galactosyltransferase 6)
- LOC110707072 (probable galactinol--sucrose galactosyltransferase 1)
- AUR62035637
- AUR62011175

Identifier: 3.4.5
Parent bin: Carbohydrate metabolism > oligosaccharide metabolism
